Pyruvate oxidation in Conexivisphaera calida NAS-02

Genome GCF_013340765.1 (Nitrososphaerota); 4 of 10 orthologous groups present.

- PorA, Pyruvate:ferredoxin oxidoreductase or related 2-oxoacid:ferredoxin oxidoreductase, alpha subunit (COG0674; EC 1.2.7.1): NAS2_RS00525 (WP_174447852.1, 351 aa), NAS2_RS03945 (WP_174448438.1, 362 aa), NAS2_RS05970 (WP_232085462.1, 633 aa), NAS2_RS06160 (WP_174448834.1, 395 aa), NAS2_RS07305 (WP_174449037.1, 386 aa)
  2 oxidized [2Fe-2S]-[ferredoxin] + pyruvate + CoA = 2 reduced [2Fe-2S]-[ferredoxin] + acetyl-CoA + CO2 + H(+)
- PorB, Pyruvate:ferredoxin oxidoreductase or related 2-oxoacid:ferredoxin oxidoreductase, beta subunit (COG1013; EC 1.2.7.1): NAS2_RS00520 (WP_174447851.1, 259 aa), NAS2_RS03950 (WP_174448439.1, 268 aa), NAS2_RS05965 (WP_174448802.1, 316 aa), NAS2_RS06165 (WP_174448835.1, 325 aa), NAS2_RS07300 (WP_232085494.1, 288 aa)
  2 oxidized [2Fe-2S]-[ferredoxin] + pyruvate + CoA = 2 reduced [2Fe-2S]-[ferredoxin] + acetyl-CoA + CO2 + H(+)
- PorG, Pyruvate:ferredoxin oxidoreductase or related 2-oxoacid:ferredoxin oxidoreductase, gamma subunit (COG1014; EC 1.2.7.1): NAS2_RS00515 (WP_174447850.1, 180 aa), NAS2_RS01165 (WP_174447953.1, 209 aa), NAS2_RS03955 (WP_174448440.1, 190 aa), NAS2_RS05970 (WP_232085462.1, 633 aa), NAS2_RS06150 (WP_174448833.1, 186 aa), NAS2_RS07295 (WP_174449036.1, 179 aa)
  2 oxidized [2Fe-2S]-[ferredoxin] + pyruvate + CoA = 2 reduced [2Fe-2S]-[ferredoxin] + acetyl-CoA + CO2 + H(+)
- PorD, Pyruvate:ferredoxin oxidoreductase or related 2-oxoacid:ferredoxin oxidoreductase, delta subunit (COG1144; EC 1.2.7.1): NAS2_RS06155 (WP_232085470.1, 106 aa)
  2 oxidized [2Fe-2S]-[ferredoxin] + pyruvate + CoA = 2 reduced [2Fe-2S]-[ferredoxin] + acetyl-CoA + CO2 + H(+)
Not found in this genome: AcoB (COG0022), AceF (COG0508), AcoA (COG1071), PflD (COG1882), AceE (COG2609), PDC1 (COG3961)
